# Predicted complex NUDC-POC1B-ZNF598
Organism: Homo sapiens
Complex Portal accession: CPX-22746

Components:
- ZNF598 (E3 ubiquitin-protein ligase ZNF598, UniProt Q86UK7)
- POC1B (POC1 centriolar protein homolog B, UniProt Q8TC44)
- NUDC (Nuclear migration protein nudC, UniProt Q9Y266)

hu.MAP: huMAP3_05059.1
Evidence: machine learning method evidence used in automatic assertion (ECO:0008004)